Organism: Rufibacter immobilis. Proteins placed by automatic annotation (unreviewed entries).

Member: 3-hydroxyacyl-CoA dehydrogenase (EC 1.1.1.35). Genes: EFA69_04585 (A0A3M9N492)
  a (3S)-3-hydroxyacyl-CoA + NAD(+) = a 3-oxoacyl-CoA + NADH + H(+) [RHEA:22432]

Pathway: fatty acid beta-oxidation (lipid metabolism) in Rufibacter immobilis.
